Steroid biosynthesis - Primulina eburnea
KEGG pathway pebu00100
Organism: Primulina eburnea (Eukaryotes > Plants > Eudicots > African violet family)
Genes are placed on KEGG's reference pathway by orthology. The organism may not use every step.
Class: Metabolism > Lipid metabolism

Phytosterol biosynthesis, squalene 2,3-epoxide => campesterol/sitosterol (module M00917, complete in this genome)
(1) (S)-2,3-Epoxysqualene <=> Cycloartenol (R03200, EC 5.4.99.8). Catalysed by cycloartenol synthase: 140817677, 140832357.
(2) Cycloartenol => 24-Methylidenecycloartanol. Cycloartenol + S-Adenosyl-L-methionine <=> 24-Methylidenecycloartanol + S-Adenosyl-L-homocysteine (R07481, EC 2.1.1.41). Catalysed by sterol 24-C-methyltransferase: 140809540.
(3) 24-Methylidenecycloartanol => 3beta-Hydroxy-4beta,14alpha-dimethyl-9beta,19-cyclo-5alpha-ergost-24(24(1))-en-4alpha-carboxylate. 24-Methylidenecycloartanol + 6 Ferrocytochrome b5 + 3 Oxygen + 6 H+ <=> 3beta-Hydroxy-4beta,14alpha-dimethyl-9beta,19-cyclo-5alpha-ergost-24(24(1))-en-4alpha-carboxylate + 6 Ferricytochrome b5 + 4 H2O (R12377, EC 1.14.18.10). Catalysed by plant 4,4-dimethylsterol C-4alpha-methyl-monooxygenase: 140814474, 140828858, 140834612.
(4) 3beta-Hydroxy-4beta,14alpha-dimethyl-9beta,19-cyclo-5alpha-ergost-24(24(1))-en-4alpha-carboxylate => Cycloeucalenone. 3beta-Hydroxy-4beta,14alpha-dimethyl-9beta,19-cyclo-5alpha-ergost-24(24(1))-en-4alpha-carboxylate + NAD+ <=> Cycloeucalenone + NADH + CO2 + H+ (R12371, EC 1.1.1.418). Catalysed by plant 3beta-hydroxysteroid-4alpha-carboxylate 3-dehydrogenase: 140827692, 140831088, 140834447.
(5) Cycloeucalenone => Cycloeucalenol. Reaction R12399. No gene is listed for this step.
(6) Cycloeucalenol <=> Obtusifoliol (R03775, EC 5.5.1.9). Catalysed by cycloeucalenol cycloisomerase: 140840282.
(7) Obtusifoliol => 4alpha-Methyl-5alpha-ergosta-8,14,24(28)-trien-3beta-ol. Obtusifoliol + 3 [Reduced NADPH---hemoprotein reductase] + 3 Oxygen <=> 4alpha-Methyl-5alpha-ergosta-8,14,24(28)-trien-3beta-ol + Formate + 3 [Oxidized NADPH---hemoprotein reductase] + 4 H2O (R05731, EC 1.14.14.154). Catalysed by sterol 14alpha-demethylase: 140816354.
(8) 4alpha-Methyl-5alpha-ergosta-8,14,24(28)-trien-3beta-ol => 4alpha-Methylfecosterol. 4alpha-Methyl-5alpha-ergosta-8,14,24(28)-trien-3beta-ol + NADPH + H+ <=> 4alpha-Methylfecosterol + NADP+ (R07483, EC 1.3.1.70). Catalysed by Delta14-sterol reductase: 140814667.
(9) 4alpha-Methylfecosterol <=> 24-Methylenelophenol (R07484, EC 5.3.3.5). Catalysed by cholestenol Delta-isomerase: 140833988.
(10) 24-Methylenelophenol => 24-Ethylidenelophenol. S-Adenosyl-L-methionine + 24-Methylenelophenol <=> S-Adenosyl-L-homocysteine + 24-Ethylidenelophenol (R05776, EC 2.1.1.143). Catalysed by 24-methylenesterol C-methyltransferase: 140812687, 140814408, 140822527.
(11) 24-Ethylidenelophenol => 4alpha-Carboxy-stigmasta-7,24(24(1))-dien-3beta-ol. 24-Ethylidenelophenol + 6 Ferrocytochrome b5 + 3 Oxygen + 6 H+ <=> 4alpha-Carboxy-stigmasta-7,24(24(1))-dien-3beta-ol + 6 Ferricytochrome b5 + 4 H2O (R12379, EC 1.14.18.11). Catalysed by plant 4alpha-monomethylsterol monooxygenase: 140830938, 140834023.
(12) 4alpha-Carboxy-stigmasta-7,24(24(1))-dien-3beta-ol => Avenastenone. 4alpha-Carboxy-stigmasta-7,24(24(1))-dien-3beta-ol + NAD+ <=> Avenastenone + NADH + CO2 + H+ (R12376, EC 1.1.1.418). Catalysed by plant 3beta-hydroxysteroid-4alpha-carboxylate 3-dehydrogenase: 140827692, 140831088, 140834447.
(13) Avenastenone => Delta7-Avenasterol. Reaction R12401. No gene is listed for this step.
(14) Delta7-Avenasterol => 5-Dehydroavenasterol. Delta7-Avenasterol + 2 Ferrocytochrome b5 + Oxygen + 2 H+ <=> 5-Dehydroavenasterol + 2 Ferricytochrome b5 + 2 H2O (R07486, EC 1.14.19.20). Catalysed by Delta7-sterol 5-desaturase: 140836394.
(15) 5-Dehydroavenasterol <=> Isofucosterol (R07487, EC 1.3.1.21). Catalysed by 7-dehydrocholesterol reductase: 140841228.
(16) Isofucosterol => beta-Sitosterol. Isofucosterol + NADPH + H+ <=> beta-Sitosterol + NADP+ (R07488, EC 1.3.1.-). Catalysed by Delta24-sterol reductase: 140804427, 140827854.
(17) From the product of step 9: 24-Methylenelophenol => 3beta-Hydroxyergosta-7,24(24(1))-dien-4alpha-carboxylate. 24-Methylenelophenol + 6 Ferrocytochrome b5 + 3 Oxygen + 6 H+ <=> 3beta-Hydroxyergosta-7,24(24(1))-dien-4alpha-carboxylate + 6 Ferricytochrome b5 + 4 H2O (R12378, EC 1.14.18.11). Catalysed by plant 4alpha-monomethylsterol monooxygenase: 140830938, 140834023.
(18) 3beta-Hydroxyergosta-7,24(24(1))-dien-4alpha-carboxylate => Episterone. 3beta-Hydroxyergosta-7,24(24(1))-dien-4alpha-carboxylate + NAD+ <=> Episterone + NADH + CO2 + H+ (R12375, EC 1.1.1.418). Catalysed by plant 3beta-hydroxysteroid-4alpha-carboxylate 3-dehydrogenase: 140827692, 140831088, 140834447.
(19) Episterone => Episterol. Reaction R12400. No gene is listed for this step.
(20) Episterol => 5-Dehydroepisterol. Episterol + 2 Ferrocytochrome b5 + Oxygen + 2 H+ <=> 5-Dehydroepisterol + 2 Ferricytochrome b5 + 2 H2O (R07491, EC 1.14.19.20). Catalysed by Delta7-sterol 5-desaturase: 140836394.
(21) 5-Dehydroepisterol <=> 24-Methylenecholesterol (R07492, EC 1.3.1.21). Catalysed by 7-dehydrocholesterol reductase: 140841228.
(22) 24-Methylenecholesterol => Campesterol. 24-Methylenecholesterol + NADPH + H+ <=> Campesterol + NADP+ (R07493, EC 1.3.1.-). Catalysed by Delta24-sterol reductase: 140804427, 140827854.

Cholesterol biosynthesis, FPP => cholesterol (module M00101, partly present)
(1) trans,trans-Farnesyl diphosphate => Presqualene diphosphate. 2 trans,trans-Farnesyl diphosphate <=> Diphosphate + Presqualene diphosphate (R00702, EC 2.5.1.21). Catalysed by farnesyl-diphosphate farnesyltransferase: 140812438, 140814519.
(2) Presqualene diphosphate => Squalene. Presqualene diphosphate + NADPH + H+ <=> Diphosphate + Squalene + NADP+ (R02872, EC 2.5.1.21). Catalysed by farnesyl-diphosphate farnesyltransferase: 140812438, 140814519.
(3) Squalene => (S)-2,3-Epoxysqualene. Squalene + Oxygen + [Reduced NADPH---hemoprotein reductase] <=> (S)-2,3-Epoxysqualene + [Oxidized NADPH---hemoprotein reductase] + H2O (R02874, EC 1.14.14.17). Catalysed by squalene monooxygenase: 140810115, 140812377, 140814922, 140815245, 140817022, 140828731, 140841641.
(4) (S)-2,3-Epoxysqualene => Lanosterol. Reaction R03199. No gene is listed for this step.
(5) Lanosterol => 4,4-Dimethyl-5alpha-cholesta-8,14,24-trien-3beta-ol. Lanosterol + 3 [Reduced NADPH---hemoprotein reductase] + 3 Oxygen <=> 4,4-Dimethyl-5alpha-cholesta-8,14,24-trien-3beta-ol + Formate + 3 [Oxidized NADPH---hemoprotein reductase] + 4 H2O (R05640, EC 1.14.14.154). Catalysed by sterol 14alpha-demethylase: 140816354.
(6) 4,4-Dimethyl-5alpha-cholesta-8,14,24-trien-3beta-ol => 14-Demethyllanosterol. 14-Demethyllanosterol + NADP+ <=> 4,4-Dimethyl-5alpha-cholesta-8,14,24-trien-3beta-ol + NADPH + H+ (R05639, EC 1.3.1.70). Catalysed by Delta14-sterol reductase: 140814667.
(7) 14-Demethyllanosterol => 4alpha-Methylzymosterol-4-carboxylate. Reaction R07509. No gene is listed for this step.
(8) 4alpha-Methylzymosterol-4-carboxylate => 3-Keto-4-methylzymosterol. Reaction R07494. No gene is listed for this step.
(9) 3-Keto-4-methylzymosterol => 4alpha-Methylzymosterol. Reaction R07495. No gene is listed for this step.
(10) 4alpha-Methylzymosterol => 4alpha-Carboxy-5alpha-cholesta-8,24-dien-3beta-ol. Reaction R12403. No gene is listed for this step.
(11) 4alpha-Carboxy-5alpha-cholesta-8,24-dien-3beta-ol => Zymosterone. Reaction R12404. No gene is listed for this step.
(12) Zymosterone => Zymosterol. Reaction R12405. No gene is listed for this step.
(13) Zymosterol <=> 5alpha-Cholest-8-en-3beta-ol. Zymosterol + NADPH + H+ <=> 5alpha-Cholest-8-en-3beta-ol + NADP+ (R07498, EC 1.3.1.72). Catalysed by Delta24-sterol reductase: 140804427, 140827854.
(14) 5alpha-Cholest-8-en-3beta-ol => Lathosterol. Lathosterol <=> 5alpha-Cholest-8-en-3beta-ol (R03353, EC 5.3.3.5). Catalysed by cholestenol Delta-isomerase: 140833988.
(15) Lathosterol => 7-Dehydrocholesterol. Lathosterol + 2 Ferrocytochrome b5 + Oxygen + 2 H+ <=> 7-Dehydrocholesterol + 2 Ferricytochrome b5 + 2 H2O (R07215, EC 1.14.19.20). Catalysed by Delta7-sterol 5-desaturase: 140836394.
(16) 7-Dehydrocholesterol => Cholesterol. Cholesterol + NAD+ <=> 7-Dehydrocholesterol + NADH + H+ (R01451, EC 1.3.1.21). Catalysed by 7-dehydrocholesterol reductase: 140841228. Alternatively: Cholesterol + NADP+ <=> 7-Dehydrocholesterol + NADPH + H+ (R01456, EC 1.3.1.21). Catalysed by 7-dehydrocholesterol reductase: 140841228.

Further reactions
- Zymosterol => Fecosterol. S-Adenosyl-L-methionine + Zymosterol <=> S-Adenosyl-L-homocysteine + Fecosterol (R04427, EC 2.1.1.41). Catalysed by sterol 24-C-methyltransferase: 140809540.
- beta-Sitosterol => Stigmasterol. beta-Sitosterol + NADPH + H+ + Oxygen <=> Stigmasterol + NADP+ + 2 H2O (R07489, EC 1.14.19.41). Catalysed by sterol 22-desaturase: 140815321, 140836721, 140838696.
- Episterol => 5,7,24(28)-Ergostatrienol. Episterol + 2 Ferrocytochrome b5 + Oxygen + 2 H+ <=> 5,7,24(28)-Ergostatrienol + 2 Ferricytochrome b5 + 2 H2O (R07505). Catalysed by Delta7-sterol 5-desaturase: 140836394.
- 24-Methylenecholesterol => 24-epi-Campesterol. 24-Methylenecholesterol + NADPH + H+ <=> 24-epi-Campesterol + NADP+ (R11096, EC 1.3.1.-). Catalysed by Delta24-sterol reductase: 140804427, 140827854.
- 24-epi-Campesterol => Brassicasterol. 24-epi-Campesterol + NADPH + H+ + Oxygen <=> Brassicasterol + NADP+ + 2 H2O (R11097, EC 1.14.19.41). Catalysed by sterol 22-desaturase: 140815321, 140836721, 140838696.
- Lanosterol <=> 24,25-Dihydrolanosterol. Lanosterol + NADPH + H+ <=> 24,25-Dihydrolanosterol + NADP+ (R03689, EC 1.3.1.72). Catalysed by Delta24-sterol reductase: 140804427, 140827854.
- Lanosterol => 4,4-Dimethyl-5alpha-cholesta-8,14,24-trien-3beta-ol. Lanosterol + 6 Reduced ferredoxin + 6 H+ + 3 Oxygen <=> 4,4-Dimethyl-5alpha-cholesta-8,14,24-trien-3beta-ol + Formate + 6 Oxidized ferredoxin + 4 H2O (R12323, EC 1.14.15.36). Catalysed by sterol 14alpha-demethylase: 140816354.
- 14-Demethyllanosterol <=> 4,4-Dimethyl-5alpha-cholesta-8-en-3beta-ol. 14-Demethyllanosterol + NADPH + H+ <=> 4,4-Dimethyl-5alpha-cholesta-8-en-3beta-ol + NADP+ (R07499, EC 1.3.1.72). Catalysed by Delta24-sterol reductase: 140804427, 140827854.
- Zymosterol <=> 5alpha-Cholesta-7,24-dien-3beta-ol (R04804, EC 5.3.3.5). Catalysed by cholestenol Delta-isomerase: 140833988.
- 7-Dehydrodesmosterol <=> 7-Dehydrocholesterol. 7-Dehydrodesmosterol + NADPH + H+ <=> 7-Dehydrocholesterol + NADP+ (R07507, EC 1.3.1.72). Catalysed by Delta24-sterol reductase: 140804427, 140827854.
- Lathosterol <=> 5alpha-Cholesta-7,24-dien-3beta-ol. Lathosterol + NADP+ <=> 5alpha-Cholesta-7,24-dien-3beta-ol + NADPH + H+ (R05703, EC 1.3.1.72). Catalysed by Delta24-sterol reductase: 140804427, 140827854.
- Cholesterol <=> Desmosterol. Cholesterol + NADP+ <=> Desmosterol + H+ + NADPH (R01457, EC 1.3.1.72). Catalysed by Delta24-sterol reductase: 140804427, 140827854.
- Cholesterol ester => Cholesterol. Cholesterol ester + H2O <=> Cholesterol + Fatty acid (R01462, EC 3.1.1.13). Catalysed by lysosomal acid lipase/cholesteryl ester hydrolase: 140811301, 140812132, 140822247; TAG lipase / steryl ester hydrolase / phospholipase A2 / LPA acyltransferase: 140802880, 140825331, 140832236.

Modules complete in this genome
- Phytosterol biosynthesis, squalene 2,3-epoxide => campesterol/sitosterol (M00917)
